# Mfn2
Organism: Mus musculus (translated from human by orthology)
Identifier: Q80U63
Protein name: Mitofusin-2

Regulation collected from pathway and interaction resources:
Pink1 (Serine/threonine-protein kinase PINK1, mitochondrial) inhibits Mfn2 [PhosphoSite, REACH, SIGNOR, Sparser; PMID 24328763, 25132912, 26611876, 26992930, 28190190, 28684211, 29674596, 29971063, 32161906, 32214047, 32478067, 32671064, 33546409, 34275172]
Prkn (E3 ubiquitin-protein ligase parkin) inhibits Mfn2 [BioGRID, HINT, KEGG, KEGG-MEDICUS, SIGNOR; PMID 29921586, 23620051, 29676259, 33730565, 20871098]
Marchf5 (E3 ubiquitin-protein ligase MARCHF5) activates Mfn2 [BioGRID, HINT, HPRD, IntAct, SIGNOR, SPIKE; PMID 26210454, 16936636, 23727017, 33961781]
Mapk8 inhibits Mfn2 [SIGNOR, Sparser; PMID 32671064, 34168551, 22748923]
Huwe1 inhibits Mfn2 [BioGRID, SIGNOR; PMID 22748923, 30217973]
Amfr (E3 ubiquitin-protein ligase AMFR) inhibits Mfn2 [SIGNOR; PMID 23427266]
Mapk9 (Mitogen-activated protein kinase 9) inhibits Mfn2 [PhosphoSite, SIGNOR, iPTMnet; PMID 22748923]
Prkaca (cAMP-dependent protein kinase catalytic subunit alpha) acts on Mfn2 [PhosphoSite; PMID 34275172]
Signalling regulators without a cited paper, each activates Mfn2: Fn1 [Wang]
Esrra (Steroid hormone receptor ERR1) induces transcription of Mfn2 [ExTRI, NTNU.Curated; PMID 18974884, 19448711]
Klf4 (Krueppel-like factor 4) induces transcription of Mfn2 [ExTRI, NTNU.Curated; PMID 20711222]
Ppard (Peroxisome proliferator-activated receptor delta) induces transcription of Mfn2 [ExTRI, NTNU.Curated; PMID 19265701]
Ppargc1a (Peroxisome proliferator-activated receptor gamma coactivator 1-alpha) induces transcription of Mfn2 [TRRUST; PMID 17828388]
Smarca4 (SWI/SNF-related matrix-associated actin-dependent regulator of chromatin subfamily A member 4) regulates transcription of Mfn2 [PAZAR; PMID 19505939]
Phosphorylation at Ser27 by Mapk8 [SIGNOR, Sparser; PMID 32671064, 34168551, 22748923]; Mapk9 [PhosphoSite, SIGNOR; PMID 22748923]
Phosphorylation at Ser442 by Pink1 [PhosphoSite, REACH, SIGNOR, Sparser; PMID 24328763, 25132912, 26611876, 28190190, 28684211, 29674596, 29971063, 32161906, 32478067, 32671064, 33546409, 34275172]; Prkaca [PhosphoSite]
Binding partners, no direction known: Bak1 [Cui2007, HINT, SPIKE; PMID 17606912, 19168699]; Mavs [BioGRID, HINT, InnateDB; PMID 20661427, 19690333]; Mfn1 [BioGRID, HINT, IntAct; PMID 27713096, 19052620, 33961781, 35271311]; Mfn2 [BioGRID, HINT; PMID 31416892, 19052620, 31664033]